A KEGG organism pathway
Organism: Salicibibacter kimchii (Prokaryotes > Bacteria > Bacilli > Salicibibacter)
Derived from the reference map by orthology, which does not show that the pathway is active here.

Reaction sequence 1
1. GTP => Formamidopyrimidine nucleoside triphosphate. GTP + H2O <=> Formamidopyrimidine nucleoside triphosphate (R00428, EC 3.5.4.16). Catalysed by GTP cyclohydrolase IA: folE (DT065_01825).
2. Formamidopyrimidine nucleoside triphosphate => 2,5-Diaminopyrimidine nucleoside triphosphate. Formamidopyrimidine nucleoside triphosphate + H2O <=> 2,5-Diaminopyrimidine nucleoside triphosphate + Formate (R05046, EC 3.5.4.16). Catalysed by GTP cyclohydrolase IA: folE.
3. 2,5-Diaminopyrimidine nucleoside triphosphate <=> 2,5-Diamino-6-(5'-triphosphoryl-3',4'-trihydroxy-2'-oxopentyl)-amino-4-oxopyrimidine (R05048, EC 3.5.4.16). Catalysed by GTP cyclohydrolase IA: folE.
4. 2,5-Diamino-6-(5'-triphosphoryl-3',4'-trihydroxy-2'-oxopentyl)-amino-4-oxopyrimidine => 7,8-Dihydroneopterin 3'-triphosphate. 7,8-Dihydroneopterin 3'-triphosphate + H2O <=> 2,5-Diamino-6-(5'-triphosphoryl-3',4'-trihydroxy-2'-oxopentyl)-amino-4-oxopyrimidine (R04639, EC 3.5.4.16). Catalysed by GTP cyclohydrolase IA: folE.
5. 7,8-Dihydroneopterin 3'-triphosphate => 6-Carboxy-5,6,7,8-tetrahydropterin. 7,8-Dihydroneopterin 3'-triphosphate + H2O <=> 6-Carboxy-5,6,7,8-tetrahydropterin + Acetaldehyde + Triphosphate (R09959, EC 4.1.2.50). Catalysed by 6-pyruvoyltetrahydropterin/6-carboxytetrahydropterin synthase: queD (DT065_16845).
6. 6-Carboxy-5,6,7,8-tetrahydropterin => 7-Carboxy-7-carbaguanine. 6-Carboxy-5,6,7,8-tetrahydropterin <=> 7-Carboxy-7-carbaguanine + Ammonia (R10002, EC 4.3.99.3). Catalysed by 7-carboxy-7-deazaguanine synthase: queE (DT065_16850).
7. 7-Carboxy-7-carbaguanine => 7-Cyano-7-carbaguanine. 2 ATP + Ammonia + 7-Carboxy-7-carbaguanine <=> 2 AMP + 2 Diphosphate + 7-Cyano-7-carbaguanine (R09978, EC 6.3.4.20). Catalysed by 7-cyano-7-deazaguanine synthase: queC (DT065_16840).
8. 7-Cyano-7-carbaguanine => 7-Aminomethyl-7-carbaguanine. 7-Aminomethyl-7-carbaguanine + 2 NADP+ <=> 7-Cyano-7-carbaguanine + 2 NADPH + 2 H+ (R07605, EC 1.7.1.13). Catalysed by 7-cyano-7-deazaguanine reductase: DT065_16855.

Reaction sequence 2
1. GTP => (8S)-3',8-Cyclo-7,8-dihydroguanosine 5'-triphosphate. GTP + S-Adenosyl-L-methionine + Reduced acceptor <=> (8S)-3',8-Cyclo-7,8-dihydroguanosine 5'-triphosphate + 5'-Deoxyadenosine + L-Methionine + Acceptor (R09394, EC 4.1.99.22). Catalysed by GTP 3',8-cyclase: moaA (DT065_13610).
2. (8S)-3',8-Cyclo-7,8-dihydroguanosine 5'-triphosphate => Precursor Z. (8S)-3',8-Cyclo-7,8-dihydroguanosine 5'-triphosphate + H2O <=> Precursor Z + Diphosphate (R11372, EC 4.6.1.17). Catalysed by cyclic pyranopterin monophosphate synthase: moaC (DT065_13595).
3. Precursor Z => Molybdopterin. Precursor Z + 2 Thiocarboxy-[sulfur-carrier protein] <=> Molybdopterin + 2 Sulfur-carrier protein (R09395, EC 2.8.1.12). Catalysed by molybdopterin synthase catalytic subunit: DT065_13630.
4. Molybdopterin => Adenylated molybdopterin. ATP + Molybdopterin <=> Diphosphate + Adenylated molybdopterin (R09726, EC 2.7.7.75). Catalysed by molybdopterin adenylyltransferase: DT065_13605.
5. Adenylated molybdopterin => Molybdoenzyme molybdenum cofactor. Adenylated molybdopterin + Molybdate <=> Molybdoenzyme molybdenum cofactor + AMP + H2O (R09735, EC 2.10.1.1). Catalysed by molybdopterin molybdotransferase: DT065_13620.

Reaction sequence 3 (genes listed for only part of it)
1. GTP => Formamidopyrimidine nucleoside triphosphate. Reaction R00428 (folE), as in step 1 of reaction sequence 1.
2. Formamidopyrimidine nucleoside triphosphate => 2,5-Diaminopyrimidine nucleoside triphosphate. Reaction R05046 (folE), as in step 2 of reaction sequence 1.
3. 2,5-Diaminopyrimidine nucleoside triphosphate => 2,5-Diamino-6-(5'-triphosphoryl-3',4'-trihydroxy-2'-oxopentyl)-amino-4-oxopyrimidine. Reaction R05048 (folE), as in step 3 of reaction sequence 1.
4. 2,5-Diamino-6-(5'-triphosphoryl-3',4'-trihydroxy-2'-oxopentyl)-amino-4-oxopyrimidine => 7,8-Dihydroneopterin 3'-triphosphate. Reaction R04639 (folE), as in step 4 of reaction sequence 1.
5. 7,8-Dihydroneopterin 3'-triphosphate => Dihydroneopterin phosphate. Reaction R04638. No gene is listed for this step.
6. Dihydroneopterin phosphate => 7,8-Dihydroneopterin. Reaction R04621. No gene is listed for this step.
7. 7,8-Dihydroneopterin => 6-(Hydroxymethyl)-7,8-dihydropterin. 7,8-Dihydroneopterin <=> Glycolaldehyde + 6-(Hydroxymethyl)-7,8-dihydropterin (R03504, EC 4.1.2.25). Catalysed by 7,8-dihydroneopterin aldolase/epimerase/oxygenase: folB (DT065_11680).
8. 6-(Hydroxymethyl)-7,8-dihydropterin => 6-Hydroxymethyl-7,8-dihydropterin diphosphate. ATP + 6-(Hydroxymethyl)-7,8-dihydropterin <=> AMP + 6-Hydroxymethyl-7,8-dihydropterin diphosphate (R03503, EC 2.7.6.3). Catalysed by 2-amino-4-hydroxy-6-hydroxymethyldihydropteridine diphosphokinase: folK (DT065_11685).
9. From the product of step 7: 6-(Hydroxymethyl)-7,8-dihydropterin => Dihydropteroate. 6-(Hydroxymethyl)-7,8-dihydropterin + 4-Aminobenzoate <=> Dihydropteroate + H2O (R03066, EC 2.5.1.15). Catalysed by dihydropteroate synthase: folP (DT065_11675).
10. From the product of step 8: 6-Hydroxymethyl-7,8-dihydropterin diphosphate => Dihydropteroate. 6-Hydroxymethyl-7,8-dihydropterin diphosphate + 4-Aminobenzoate <=> Diphosphate + Dihydropteroate (R03067, EC 2.5.1.15). Catalysed by dihydropteroate synthase: folP.
11. Dihydropteroate => Dihydrofolate. ATP + Dihydropteroate + L-Glutamate <=> ADP + Orthophosphate + Dihydrofolate (R02237, EC 6.3.2.12, 6.3.2.17). Catalysed by dihydrofolate synthase / folylpolyglutamate synthase: DT065_06965.
12. Dihydrofolate <=> Tetrahydrofolate. Tetrahydrofolate + NAD+ <=> Dihydrofolate + NADH + H+ (R00936, EC 1.5.1.3). Catalysed by dihydrofolate reductase: DT065_09070. Alternatively: Tetrahydrofolate + NADP+ <=> Dihydrofolate + NADPH + H+ (R00939, EC 1.5.1.3). Catalysed by dihydrofolate reductase: DT065_09070.

Further reactions
  GTP => 2,5-Diamino-6-(5-phospho-D-ribosylamino)pyrimidin-4(3H)-one. GTP + 4 H2O <=> Formate + 2,5-Diamino-6-(5-phospho-D-ribosylamino)pyrimidin-4(3H)-one + 2 Orthophosphate (R00425, EC 3.5.4.25). Catalysed by 3,4-dihydroxy 2-butanone 4-phosphate synthase / GTP cyclohydrolase II: DT065_10095.
  7,8-Dihydroneopterin 3'-triphosphate => 6-Pyruvoyltetrahydropterin. 7,8-Dihydroneopterin 3'-triphosphate <=> 6-Pyruvoyltetrahydropterin + Triphosphate (R04286, EC 4.2.3.12). Catalysed by 6-pyruvoyltetrahydropterin/6-carboxytetrahydropterin synthase: queD.
  7,8-Dihydroneopterin => 7,8-Dihydroxanthopterin. 7,8-Dihydroneopterin + Oxygen <=> 7,8-Dihydroxanthopterin + Formate + Glycolaldehyde (R11037, EC 1.13.11.81). Catalysed by 7,8-dihydroneopterin aldolase/epimerase/oxygenase: folB.
  7,8-Dihydroneopterin <=> 7,8-Dihydromonapterin (R11073, EC 5.1.99.8). Catalysed by 7,8-dihydroneopterin aldolase/epimerase/oxygenase: folB.
  Dihydrofolate <=> Folate. Dihydrofolate + NAD+ <=> Folate + NADH + H+ (R02235, EC 1.5.1.3). Catalysed by dihydrofolate reductase: DT065_09070.
  Folate => Tetrahydrofolate. Tetrahydrofolate + 2 NAD+ <=> Folate + 2 NADH + 2 H+ (R00937, EC 1.5.1.3). Catalysed by dihydrofolate reductase: DT065_09070.
  Tetrahydrofolate <=> THF-L-glutamate. ATP + Tetrahydrofolate + L-Glutamate <=> ADP + Orthophosphate + THF-L-glutamate (R00942, EC 6.3.2.17). Catalysed by dihydrofolate synthase / folylpolyglutamate synthase: DT065_06965.
  Folate => Tetrahydrofolate. Tetrahydrofolate + 2 NADP+ <=> Folate + 2 NADPH + 2 H+ (R00940, EC 1.5.1.3). Catalysed by dihydrofolate reductase: DT065_09070.
  Dihydrofolate <=> Folate. Dihydrofolate + NADP+ <=> Folate + NADPH + H+ (R02236, EC 1.5.1.3). Catalysed by dihydrofolate reductase: DT065_09070.
  4a-Hydroxytetrahydrobiopterin => Dihydrobiopterin. 4a-Hydroxytetrahydrobiopterin <=> Dihydrobiopterin + H2O (R04734, EC 4.2.1.96). Catalysed by 4a-hydroxytetrahydrobiopterin dehydratase: DT065_06625.
  7,8-Dihydrobiopterin => Tetrahydrobiopterin. Tetrahydrobiopterin + NADP+ <=> 7,8-Dihydrobiopterin + NADPH + H+ (R11765, EC 1.5.1.3). Catalysed by dihydrofolate reductase: DT065_09070.
  Molybdoenzyme molybdenum cofactor => Guanylyl molybdenum cofactor. Molybdoenzyme molybdenum cofactor + GTP <=> Guanylyl molybdenum cofactor + Diphosphate (R11581, EC 2.7.7.77). Catalysed by molybdenum cofactor guanylyltransferase: DT065_13600.
  Chorismate => 4-Amino-4-deoxychorismate. Chorismate + L-Glutamine <=> 4-Amino-4-deoxychorismate + L-Glutamate (R01716, EC 2.6.1.85). Catalysed by para-aminobenzoate synthetase component II: DT065_11670; para-aminobenzoate synthetase / 4-amino-4-deoxychorismate lyase: pabB (DT065_02320).
  4-Amino-4-deoxychorismate => 4-Aminobenzoate. 4-Amino-4-deoxychorismate <=> 4-Aminobenzoate + Pyruvate (R05553, EC 4.1.3.38). Catalysed by para-aminobenzoate synthetase / 4-amino-4-deoxychorismate lyase: pabB.
  THF-polyglutamate <=> THF-polyglutamate. ATP + THF-polyglutamate(n) + L-Glutamate <=> ADP + Orthophosphate + THF-polyglutamate(n+1) (R04241, EC 6.3.2.17). Catalysed by dihydrofolate synthase / folylpolyglutamate synthase: DT065_06965.

Compounds on the reference map, across all species
GTP; Tetrahydrofolate; 5-Phospho-alpha-D-ribose 1-diphosphate; 4-Hydroxybenzoate; Chorismate; Glycolaldehyde; Dihydrobiopterin; Tetrahydrobiopterin; Dihydrofolate; Folate; 4-Aminobenzoate; Sepiapterin; Dihydropteroate; 5,6,7,8-Tetrahydromethanopterin; 6-(Hydroxymethyl)-7,8-dihydropterin; 2,5-Diamino-6-(5-phospho-D-ribosylamino)pyrimidin-4(3H)-one; Pyrimidodiazepine; 7,8-Dihydrobiopterin; THF-polyglutamate; 6-Pyruvoyltetrahydropterin; 6-Lactoyl-5,6,7,8-tetrahydropterin; 6-Hydroxymethyl-7,8-dihydropterin diphosphate; 7,8-Dihydroneopterin; 7,8-Dihydroneopterin 3'-triphosphate; Formamidopyrimidine nucleoside triphosphate; 2,5-Diaminopyrimidine nucleoside triphosphate; Molybdopterin; Dihydroneopterin phosphate; Neopterin; 7,8-Dihydromethanopterin; 2,5-Diamino-6-(5'-triphosphoryl-3',4'-trihydroxy-2'-oxopentyl)-amino-4-oxopyrimidine; Biopterin; THF-L-glutamate; 4-Amino-4-deoxychorismate; 4a-Hydroxytetrahydrobiopterin; 7-Cyano-7-carbaguanine; 7-Aminomethyl-7-carbaguanine; Molybdoenzyme molybdenum cofactor; Precursor Z; Tetrahydrosarcinapterin; Adenylated molybdopterin; Guanylyl molybdenum cofactor; 6-Carboxy-5,6,7,8-tetrahydropterin; 7-Carboxy-7-carbaguanine; L-threo-Tetrahydrobiopterin; 4-(beta-D-Ribofuranosyl)aniline 5'-phosphate; N-[(7,8-Dihydropterin-6-yl)methyl]-4-(beta-D-ribofuranosyl)aniline 5'-phosphate; 7,8-Dihydroneopterin 2'-phosphate; 7,8-Dihydroneopterin 2',3'-cyclic phosphate; 5,6,7,8-Tetrahydromonapterin; 7,8-Dihydromonapterin; 7,8-Dihydroxanthopterin; 7,8-Dihydromonapterin 3'-triphosphate; 4-(beta-D-Ribofuranosyl)phenol 5'-phosphate; (8S)-3',8-Cyclo-7,8-dihydroguanosine 5'-triphosphate; Cytidylyl molybdenum cofactor; Thio-molybdenum cofactor; 6-(1'-Hydroxy-2'-oxopropyl)-tetrahydropterin

This pathway is Folate biosynthesis - Salicibibacter kimchii.
KEGG pathway rue00790
Class: Metabolism > Metabolism of cofactors and vitamins

Modules complete in this genome
  Molybdenum cofactor biosynthesis, GTP => molybdenum cofactor (M00880)
  PreQ1 biosynthesis, GTP => 7-Aminomethyl-7-deazaguanine (M00988)

Related pathways
  Purine metabolism; Benzoate degradation; Phenylalanine, tyrosine and tryptophan biosynthesis; One carbon pool by folate; Methane metabolism
